A KEGG organism pathway
Organism: Ramlibacter tataouinensis (Prokaryotes > Bacteria > Betaproteobacteria > Ramlibacter)
Genes are placed on KEGG's reference pathway by orthology. The organism may not use every step.

Reaction sequence 1 (genes listed for only part of it):
1) S,S-Dimethyl-beta-propiothetin => 3-(Methylthio)propanoate. Reaction R10333. No gene is listed for this step.
2) 3-(Methylthio)propanoate => 3-(Methylthio)propanoyl-CoA. ATP + 3-(Methylthio)propanoate + CoA <=> AMP + Diphosphate + 3-(Methylthio)propanoyl-CoA (R10820, EC 6.2.1.44). Catalysed by 3-(methylthio)propionyl---CoA ligase: alkK (Rta_20120).
3) 3-(Methylthio)propanoyl-CoA => 3-(Methylthio)acryloyl-CoA. 3-(Methylthio)propanoyl-CoA + Acceptor <=> 3-(Methylthio)acryloyl-CoA + Reduced acceptor (R11130, EC 1.3.99.41). Catalysed by 3-(methylsulfanyl)propanoyl-CoA dehydrogenase: Rta_09110, Rta_25170.
4) 3-(Methylthio)acryloyl-CoA => Methanethiol + Acetaldehyde. 3-(Methylthio)acryloyl-CoA + 2 H2O <=> Acetaldehyde + Methanethiol + CoA + CO2 (R10936, EC 4.2.1.155). Catalysed by (methylthio)acryloyl-CoA hydratase: Rta_25000.

Further reactions:
Sulfate <=> Adenylyl sulfate. ATP + Sulfate <=> Diphosphate + Adenylyl sulfate (R00529, EC 2.7.7.4). Catalysed by sulfate adenylyltransferase subunit 1: cysN (Rta_22640); sulfate adenylyltransferase subunit 2: cysD (Rta_22630).
3'-Phosphoadenylyl sulfate => Sulfite. Thioredoxin + 3'-Phosphoadenylyl sulfate <=> Thioredoxin disulfide + Sulfite + Adenosine 3',5'-bisphosphate (R02021, EC 1.8.4.8). Catalysed by phosphoadenosine phosphosulfate reductase: cysH (Rta_22620).
Sulfite <=> Hydrogen sulfide. Hydrogen sulfide + 3 NADP+ + 3 H2O <=> Sulfite + 3 NADPH + 3 H+ (R00858, EC 1.8.1.2). Catalysed by sulfite reductase (NADPH) hemoprotein beta-component: Rta_22600.
L-Serine => O-Acetyl-L-serine. L-Serine + Acetyl-CoA <=> O-Acetyl-L-serine + CoA (R00586, EC 2.3.1.30). Catalysed by serine O-acetyltransferase: cysE (Rta_26770).
Thiosulfate => Sulfate. Thiosulfate + 5 H2O + 8 Ferricytochrome c <=> 2 Sulfate + 8 Ferrocytochrome c + 10 H+ (R10151). Catalysed by L-cysteine S-thiosulfotransferase: Rta_13820; L-cysteine S-thiosulfotransferase: Rta_13830; S-sulfosulfanyl-L-cysteine sulfohydrolase: Rta_13840; sulfane dehydrogenase subunit SoxC: Rta_13780; sulfur-oxidizing protein SoxY: Rta_13800; sulfur-oxidizing protein SoxZ: Rta_13810; S-disulfanyl-L-cysteine oxidoreductase SoxD: Rta_13790.
Hydrogen sulfide => Sulfur. Hydrogen sulfide + 2 Ferricytochrome c <=> Sulfur + 2 Ferrocytochrome c + 2 H+ (R09499, EC 1.8.2.3). Catalysed by sulfide dehydrogenase [flavocytochrome c] flavoprotein chain: Rta_13730; cytochrome subunit of sulfide dehydrogenase: Rta_13740.
Sulfite => Sulfate. Sulfite + Oxygen + H2O <=> Sulfate + Hydrogen peroxide (R00533, EC 1.8.3.1). Catalysed by sulfite oxidase: Rta_19240.
O-Succinyl-L-homoserine + Hydrogen sulfide => Succinate + L-Homocysteine. O-Succinyl-L-homoserine + Hydrogen sulfide <=> L-Homocysteine + Succinate (R01288, EC 2.5.1.-). Catalysed by O-succinylhomoserine sulfhydrylase: Rta_10700.
Thiosulfate => Sulfite. Thiosulfate + Cyanide ion <=> Sulfite + Thiocyanate (R01931, EC 2.8.1.1). Catalysed by thiosulfate/3-mercaptopyruvate sulfurtransferase: Rta_13050.
L-Homoserine => O-Succinyl-L-homoserine. Succinyl-CoA + L-Homoserine <=> CoA + O-Succinyl-L-homoserine (R01777, EC 2.3.1.46). Catalysed by homoserine O-acetyltransferase/O-succinyltransferase: metX (Rta_38050).

Other genes on the map:
Rta_20510: candidate ABC type sulfate transport systems, periplasmic component [K02048]
Rta_22570: candidate ABC type sulfate transport systems, periplasmic component [K23163]
Rta_20500: candidate ABC type sulfate transport systems, permease component [K02046]
Rta_20490: candidate ABC type sulfate transport systems, permease component [K02047]
Rta_20480: candidate ABC type sulfate/molybdate transport systems, ATP-binding component [K02045; EC 7.3.2.3]
Rta_23260: candidate ABC type nitrate/sulfonate/bicarbonate transport system, periplasmic component [K15553]

The pathway described above: Sulfur metabolism - Ramlibacter tataouinensis
KEGG pathway rta00920
Class: Metabolism > Energy metabolism

Modules complete in this genome:
Sulfur oxidation, SOX system, thiosulfate => sulfate (M00595)
Sulfide oxidation, sulfide => sulfur (M00985)
